UDP-N-acetyl-alpha-D-glucosamine biosynthesis in Botrytis galanthina

Class: Nucleotide-sugar biosynthesis. Proteins placed by automatic annotation (unreviewed entries).

Sub-pathway: N-acetyl-alpha-D-glucosamine 1-phosphate from alpha-D-glucosamine 6-phosphate (route I)
Step 1 of 2: glucosamine-phosphate N-acetyltransferase (EC 2.3.1.4). Genes: BGAL_0502g00060 (A0A4S8QKS0), BGAL_0040g00460 (A0A4S8RJR2)
  D-glucosamine 6-phosphate + acetyl-CoA = N-acetyl-D-glucosamine 6-phosphate + CoA + H(+) [RHEA:10292]
Step 2 of 2: phosphoacetylglucosamine mutase (EC 5.4.2.3). Genes: BGAL_0099g00020 (A0A4S8R691)
  N-acetyl-alpha-D-glucosamine 1-phosphate = N-acetyl-D-glucosamine 6-phosphate [RHEA:23804]

Sub-pathway: alpha-D-glucosamine 6-phosphate from D-fructose 6-phosphate
Step 1 of 1: glutamine--fructose-6-phosphate transaminase (isomerizing) (EC 2.6.1.16). Genes: BGAL_0115g00080 (A0A4S8R0M2)
  D-fructose 6-phosphate + L-glutamine = D-glucosamine 6-phosphate + L-glutamate [RHEA:13237]

Not placed at a step:
Other members. Genes: BGAL_0442g00110 (A0A4S8QLS6), BGAL_0075g00230 (A0A4S8R3V6)
